One subsystem of AGORA2 Lactobacillus amylovorus GRL1118, a genome-scale metabolic model of Lactobacillus amylovorus GRL1118, version 2.01: 87 reactions and 2 genes.
Reactions are grouped by the subsystem they have in other AGORA2 strains.

1. 10-methyl-3-oxo-undecanoyl-ACPNADP+ oxidoreductase, EC 1.1.1.100
   10-methyl-3-oxo-undecanoyl-ACP + H+ + NADPH <-> 10-methyl-3-hydroxy-undecanoyl-ACP + NADP+  (cytoplasm)
   Genes: LAB52_RS05260 or LAB52_RS09630

2. 12-methyl-3-oxo-tridecanoyl-ACPNADP+ oxidoreductase, EC 1.1.1.100
   12-methyl-3-oxo-tridecanoyl-ACP + H+ + NADPH <-> 12-methyl-3-hydroxy-tridecanoyl-ACP + NADP+  (cytoplasm)
   Genes: LAB52_RS05260 or LAB52_RS09630

3. 14-methyl-3-oxo-pentadecanoyl-ACPNADP+ oxidoreductase, EC 1.1.1.100
   14-methyl-3-oxo-pentadecanoyl-ACP + H+ + NADPH <-> 14-methyl-3-hydroxy-pentadecanoyl-ACP + NADP+  (cytoplasm)
   Genes: LAB52_RS09630 or LAB52_RS05260

4. 4-methyl-3-oxo-pentanoyl-ACPNADP+ oxidoreductase, EC 1.1.1.100
   4-methyl-3-oxo-pentanoyl-ACP + H+ + NADPH <-> 4-methyl-3-hydroxy-pentanoyl-ACP + NADP+  (cytoplasm)
   Genes: LAB52_RS09630 or LAB52_RS05260

5. 6-methyl-3-oxo-heptanoyl-ACPNADP+ oxidoreductase, EC 1.1.1.100
   6-methyl-3-oxo-heptanoyl-ACP + H+ + NADPH <-> 6-methyl-3-hydroxy-heptanoyl-ACP + NADP+  (cytoplasm)
   Genes: LAB52_RS09630 or LAB52_RS05260

6. 8-methyl-3-oxo-nonanoyl-ACPNADP+ oxidoreductase, EC 1.1.1.100
   8-methyl-3-oxo-nonanoyl-ACP + H+ + NADPH <-> 8-methyl-3-hydroxy-nonanoyl-ACP + NADP+  (cytoplasm)
   Genes: LAB52_RS05260 or LAB52_RS09630

7. 3-hydroxyacyl-[acyl-carrier-protein] dehydratase (n-C10:0), EC 4.2.1.59
   (R)-3-Hydroxydecanoyl-[acyl-carrier protein] -> H2O + trans-Dec-2-enoyl-[acyl-carrier protein]  (cytoplasm)

8. enoyl-[acyl-carrier-protein] reductase (NADH) (n-C10:0), EC 1.3.1.9
   H+ + NADH + trans-Dec-2-enoyl-[acyl-carrier protein] -> Decanoyl-ACP (n-C10:0ACP) + NAD+  (cytoplasm)

9. 3-oxoacyl-[acyl-carrier-protein] synthase (n-C12:0), EC 2.3.1.41
   Decanoyl-ACP (n-C10:0ACP) + H+ + Malonyl-[acyl-carrier protein] -> 3-Oxododecanoyl-[acyl-carrier protein] + acyl carrier protein + CO2  (cytoplasm)

10. 3-oxoacyl-[acyl-carrier-protein] reductase (n-C12:0), EC 1.1.1.100
   3-Oxododecanoyl-[acyl-carrier protein] + H+ + NADPH <-> (R)-3-Hydroxydodecanoyl-[acyl-carrier protein] + NADP+  (cytoplasm)
   Genes: LAB52_RS05260 or LAB52_RS09630

11. 3-hydroxyacyl-[acyl-carrier-protein] dehydratase (n-C12:0), EC 4.2.1.59
   (R)-3-Hydroxydodecanoyl-[acyl-carrier protein] -> H2O + trans-Dodec-2-enoyl-[acyl-carrier protein]  (cytoplasm)

12. enoyl-[acyl-carrier-protein] reductase (NADH) (n-C12:0), EC 1.3.1.9
   H+ + NADH + trans-Dodec-2-enoyl-[acyl-carrier protein] -> Dodecanoyl-ACP (n-C12:0ACP) + NAD+  (cytoplasm)

13. 3-oxoacyl-[acyl-carrier-protein] synthase (n-C14:0), EC 2.3.1.41
   Dodecanoyl-ACP (n-C12:0ACP) + H+ + Malonyl-[acyl-carrier protein] -> 3-Oxotetradecanoyl-[acyl-carrier protein] + acyl carrier protein + CO2  (cytoplasm)

14. 3-oxoacyl-[acyl-carrier-protein] reductase (n-C14:0), EC 1.1.1.100
   3-Oxotetradecanoyl-[acyl-carrier protein] + H+ + NADPH <-> (R)-3-Hydroxytetradecanoyl-[acyl-carrier protein] + NADP+  (cytoplasm)
   Genes: LAB52_RS09630 or LAB52_RS05260

15. 3-hydroxyacyl-[acyl-carrier-protein] dehydratase (n-C14:0), EC 4.2.1.59
   (R)-3-Hydroxytetradecanoyl-[acyl-carrier protein] -> H2O + trans-Tetradec-2-enoyl-[acyl-carrier protein]  (cytoplasm)

16. enoyl-[acyl-carrier-protein] reductase (NADH) (n-C14:0), EC 1.3.1.9
   H+ + NADH + trans-Tetradec-2-enoyl-[acyl-carrier protein] -> Myristoyl-ACP (n-C14:0ACP) + NAD+  (cytoplasm)

17. 3-oxoacyl-[acyl-carrier-protein] synthase (n-C16:0), EC 2.3.1.41
   H+ + Malonyl-[acyl-carrier protein] + Myristoyl-ACP (n-C14:0ACP) -> 3-Oxohexadecanoyl-[acyl-carrier protein] + acyl carrier protein + CO2  (cytoplasm)

18. 3-oxoacyl-[acyl-carrier-protein] reductase (n-C16:0), EC 1.1.1.100
   3-Oxohexadecanoyl-[acyl-carrier protein] + H+ + NADPH <-> R-3-hydroxypalmitoyl-[acyl-carrier protein] + NADP+  (cytoplasm)
   Genes: LAB52_RS09630 or LAB52_RS05260

19. 3-hydroxyacyl-[acyl-carrier-protein] dehydratase (n-C16:0), EC 4.2.1.59
   R-3-hydroxypalmitoyl-[acyl-carrier protein] -> H2O + trans-Hexadec-2-enoyl-[acyl-carrier protein]  (cytoplasm)

20. enoyl-[acyl-carrier-protein] reductase (NADH) (n-C16:0), EC 1.3.1.9
   H+ + NADH + trans-Hexadec-2-enoyl-[acyl-carrier protein] -> NAD+ + Palmitoyl-ACP (n-C16:0ACP)  (cytoplasm)

21. 3-oxoacyl-[acyl-carrier-protein] synthase (n-C18:0), EC 2.3.1.41
   H+ + Malonyl-[acyl-carrier protein] + Palmitoyl-ACP (n-C16:0ACP) -> 3-Oxooctadecanoyl-[acyl-carrier protein] + acyl carrier protein + CO2  (cytoplasm)

22. 3-oxoacyl-[acyl-carrier-protein] reductase (n-C18:0), EC 1.1.1.100
   3-Oxooctadecanoyl-[acyl-carrier protein] + H+ + NADPH <-> (R)-3-Hydroxyoctadecanoyl-[acyl-carrier protein] + NADP+  (cytoplasm)
   Genes: LAB52_RS05260 or LAB52_RS09630

23. 3-hydroxyacyl-[acyl-carrier-protein] dehydratase (n-C18:0), EC 4.2.1.59
   (R)-3-Hydroxyoctadecanoyl-[acyl-carrier protein] -> H2O + trans-octadec-2-enoyl-[acyl-carrier protein]  (cytoplasm)

24. enoyl-[acyl-carrier-protein] reductase (NADH) (n-C18:0), EC 1.3.1.9
   H+ + NADH + trans-octadec-2-enoyl-[acyl-carrier protein] -> NAD+ + Octadecanoyl-ACP (n-C18:0ACP)  (cytoplasm)

25. Fatty acid biosynthesis (n-C18:0), reversed
   7 acyl carrier protein + 7 CO2 + 8 H2O + 16 NADP+ + Octadecanoyl-ACP (n-C18:0ACP) -> Acetoacetyl-ACP + 23 H+ + 7 Malonyl-[acyl-carrier protein] + 16 NADPH  (cytoplasm)

26. 3-oxoacyl-[acyl-carrier-protein] reductase (n-C4:0), EC 1.1.1.100
   Acetoacetyl-ACP + H+ + NADPH <-> (3R)-3-Hydroxyacyl-[acyl-carrier protein] + NADP+  (cytoplasm)
   Genes: LAB52_RS09630 or LAB52_RS05260

27. 3-hydroxyacyl-[acyl-carrier-protein] dehydratase (n-C4:0), EC 4.2.1.59
   (3R)-3-Hydroxyacyl-[acyl-carrier protein] -> But-2-enoyl-[acyl-carrier protein] + H2O  (cytoplasm)

28. enoyl-[acyl-carrier-protein] reductase (NADH) (n-C4:0), EC 1.3.1.9
   But-2-enoyl-[acyl-carrier protein] + H+ + NADH -> Butyryl-ACP (n-C4:0ACP) + NAD+  (cytoplasm)

29. 3-oxoacyl-[acyl-carrier-protein] synthase (n-C6:0), EC 2.3.1.41
   Butyryl-ACP (n-C4:0ACP) + H+ + Malonyl-[acyl-carrier protein] -> 3-Oxohexanoyl-[acyl-carrier protein] + acyl carrier protein + CO2  (cytoplasm)

30. 3-oxoacyl-[acyl-carrier-protein] reductase (n-C6:0), EC 1.1.1.100
   3-Oxohexanoyl-[acyl-carrier protein] + H+ + NADPH <-> (R)-3-Hydroxyhexanoyl-[acyl-carrier protein] + NADP+  (cytoplasm)
   Genes: LAB52_RS05260 or LAB52_RS09630

31. 3-hydroxyacyl-[acyl-carrier-protein] dehydratase (n-C6:0), EC 4.2.1.59
   (R)-3-Hydroxyhexanoyl-[acyl-carrier protein] -> H2O + trans-Hex-2-enoyl-[acyl-carrier protein]  (cytoplasm)

32. enoyl-[acyl-carrier-protein] reductase (NADH) (n-C6:0), EC 1.3.1.9
   H+ + NADH + trans-Hex-2-enoyl-[acyl-carrier protein] -> Hexanoyl-ACP (n-C6:0ACP) + NAD+  (cytoplasm)

33. 3-oxoacyl-[acyl-carrier-protein] synthase (n-C8:0), EC 2.3.1.41
   H+ + Hexanoyl-ACP (n-C6:0ACP) + Malonyl-[acyl-carrier protein] -> 3-Oxooctanoyl-[acyl-carrier protein] + acyl carrier protein + CO2  (cytoplasm)

34. 3-oxoacyl-[acyl-carrier-protein] reductase (n-C8:0), EC 1.1.1.100
   3-Oxooctanoyl-[acyl-carrier protein] + H+ + NADPH <-> (R)-3-Hydroxyoctanoyl-[acyl-carrier protein] + NADP+  (cytoplasm)
   Genes: LAB52_RS05260 or LAB52_RS09630

35. 3-hydroxyacyl-[acyl-carrier-protein] dehydratase (n-C8:0), EC 4.2.1.59
   (R)-3-Hydroxyoctanoyl-[acyl-carrier protein] -> H2O + trans-Oct-2-enoyl-[acyl-carrier protein]  (cytoplasm)

36. enoyl-[acyl-carrier-protein] reductase (NADH) (n-C8:0), EC 1.3.1.9
   H+ + NADH + trans-Oct-2-enoyl-[acyl-carrier protein] -> NAD+ + Octanoyl-ACP (n-C8:0ACP)  (cytoplasm)

37. 3-oxoacyl-[acyl-carrier-protein] synthase (n-C10:0), EC 2.3.1.41
   H+ + Malonyl-[acyl-carrier protein] + Octanoyl-ACP (n-C8:0ACP) -> 3-Oxodecanoyl-[acyl-carrier protein] + acyl carrier protein + CO2  (cytoplasm)

38. 3-oxoacyl-[acyl-carrier-protein] reductase (n-C10:0), EC 1.1.1.100
   3-Oxodecanoyl-[acyl-carrier protein] + H+ + NADPH <-> (R)-3-Hydroxydecanoyl-[acyl-carrier protein] + NADP+  (cytoplasm)
   Genes: LAB52_RS09630 or LAB52_RS05260

39. 10-methyl-dodecanoyl-ACPmalonyl-[acyl-carrier-protein] C-acyltransferase (decarboxylating), EC 2.3.1.41
   10-methyl-dodecanoyl-ACP + H+ + Malonyl-[acyl-carrier protein] -> 12-methyl-3-oxo-tetra-decanoyl-ACP + acyl carrier protein + CO2  (cytoplasm)

40. 12-methyl-3-oxo-tetra-decanoyl-ACPNADP+ oxidoreductase, EC 1.1.1.100
   12-methyl-3-oxo-tetra-decanoyl-ACP + H+ + NADPH <-> 12-methyl-3-hydroxy-tetra-decanoyl-ACP + NADP+  (cytoplasm)
   Genes: LAB52_RS09630 or LAB52_RS05260

41. 12-methyl-3-hydroxy-tetra-decanoyl-ACP hydro-lyase, EC 4.2.1.59
   12-methyl-3-hydroxy-tetra-decanoyl-ACP -> 12-methyl-trans-tetra-dec-2-enoyl-ACP + H2O  (cytoplasm)

42. 12mtmrs2eACP[c][e]:nad[c]P+ oxidoreductase (A-specific), EC 1.3.1.10
   12-methyl-trans-tetra-dec-2-enoyl-ACP + H+ + NADPH -> 12-methyl-tetra-decanoyl-ACP + NADP+  (cytoplasm)

43. 12-methyl-tetra-decanoyl-ACPmalonyl-[acyl-carrier-protein] C-acyltransferase (decarboxylating), EC 2.3.1.41
   12-methyl-tetra-decanoyl-ACP + H+ + Malonyl-[acyl-carrier protein] -> 14-methyl-3-oxo-hexa-decanoyl-ACP + acyl carrier protein + CO2  (cytoplasm)

44. 14-methyl-3-oxo-hexa-decanoyl-ACPNADP+ oxidoreductase, EC 1.1.1.100
   14-methyl-3-oxo-hexa-decanoyl-ACP + H+ + NADPH <-> 14-methyl-3-hydroxy-hexa-decanoyl-ACP + NADP+  (cytoplasm)
   Genes: LAB52_RS09630 or LAB52_RS05260

45. 14-methyl-3-hydroxy-hexa-decanoyl-ACP hydro-lyase, EC 4.2.1.59
   14-methyl-3-hydroxy-hexa-decanoyl-ACP -> 14-methyl-trans-hexa-dec-2-enoyl-ACP + H2O  (cytoplasm)

46. 14mtpalm2eACP[c][e]:nad[c]P+ oxidoreductase (A-specific), EC 1.3.1.10
   14-methyl-trans-hexa-dec-2-enoyl-ACP + H+ + NADPH -> 14-methyl-hexa-decanoyl-ACP + NADP+  (cytoplasm)

47. 11-methyl-dodecanoyl-ACPmalonyl-[acyl-carrier-protein] C-acyltransferase (decarboxylating), EC 2.3.1.41
   11-methyl-dodecanoyl-ACP + H+ + Malonyl-[acyl-carrier protein] -> 13-methyl-3-oxo-tetra-decanoyl-ACP + acyl carrier protein + CO2  (cytoplasm)

48. 13-methyl-3-oxo-tetra-decanoyl-ACPNADP+ oxidoreductase, EC 1.1.1.100
   13-methyl-3-oxo-tetra-decanoyl-ACP + H+ + NADPH <-> 13-methyl-3-hydroxy-tetra-decanoyl-ACP + NADP+  (cytoplasm)
   Genes: LAB52_RS09630 or LAB52_RS05260

49. 13-methyl-3-hydroxy-tetra-decanoyl-ACP hydro-lyase, EC 4.2.1.59
   13-methyl-3-hydroxy-tetra-decanoyl-ACP -> 13-methyl-trans-tetra-dec-2-enoyl-ACP + H2O  (cytoplasm)

50. 13mtmrs2eACP[c][e]:nad[c]P+ oxidoreductase (A-specific), EC 1.3.1.10
   13-methyl-trans-tetra-dec-2-enoyl-ACP + H+ + NADPH -> 13-methyl-tetra-decanoyl-ACP + NADP+  (cytoplasm)

51. 13-methyl-tetra-decanoyl-ACPmalonyl-[acyl-carrier-protein] C-acyltransferase (decarboxylating), EC 2.3.1.41
   13-methyl-tetra-decanoyl-ACP + H+ + Malonyl-[acyl-carrier protein] -> 15-methyl-3-oxo-hexa-decanoyl-ACP + acyl carrier protein + CO2  (cytoplasm)

52. 15-methyl-3-oxo-hexa-decanoyl-ACPNADP+ oxidoreductase, EC 1.1.1.100
   15-methyl-3-oxo-hexa-decanoyl-ACP + H+ + NADPH <-> 15-methyl-3-hydroxy-hexa-decanoyl-ACP + NADP+  (cytoplasm)
   Genes: LAB52_RS09630 or LAB52_RS05260

53. 15-methyl-3-hydroxy-hexa-decanoyl-ACP hydro-lyase, EC 4.2.1.59
   15-methyl-3-hydroxy-hexa-decanoyl-ACP -> 15-methyl-trans-hexa-dec-2-enoyl-ACP + H2O  (cytoplasm)

54. 15mtpalm2eACP[c][e]:nad[c]P+ oxidoreductase (A-specific), EC 1.3.1.10
   15-methyl-trans-hexa-dec-2-enoyl-ACP + H+ + NADPH -> 15-methyl-hexa-decanoyl-ACP + NADP+  (cytoplasm)

55. 3-methylbutanoyl-ACPmalonyl-[acyl-carrier-protein] C-acyltransferase (decarboxylating), EC 2.3.1.41
   3-methylbutanoyl-ACP,isovaleryl-ACP + H+ + Malonyl-[acyl-carrier protein] -> 5-methyl-3-oxo-hexanoyl-ACP + acyl carrier protein + CO2  (cytoplasm)

56. 5-methyl-3-oxo-hexanoyl-ACPNADP+ oxidoreductase, EC 1.1.1.100
   5-methyl-3-oxo-hexanoyl-ACP + H+ + NADPH <-> 5-methyl-3-hydroxy-hexanoyl-ACP + NADP+  (cytoplasm)
   Genes: LAB52_RS09630 or LAB52_RS05260

57. 5-methyl-3-hydroxy-hexanoyl-ACP hydro-lyase, EC 4.2.1.59
   5-methyl-3-hydroxy-hexanoyl-ACP -> 5-methyl-trans-hex-2-enoyl-ACP + H2O  (cytoplasm)

58. 5mthex2eACP[c][e]:nad[c]P+ oxidoreductase (A-specific), EC 1.3.1.10
   5-methyl-trans-hex-2-enoyl-ACP + H+ + NADPH -> 5-methyl-hexanoyl-ACP + NADP+  (cytoplasm)

59. 5-methyl-hexanoyl-ACPmalonyl-[acyl-carrier-protein] C-acyltransferase (decarboxylating), EC 2.3.1.41
   5-methyl-hexanoyl-ACP + H+ + Malonyl-[acyl-carrier protein] -> 7-methyl-3-oxo-octanoyl-ACP + acyl carrier protein + CO2  (cytoplasm)

60. 7-methyl-3-oxo-octanoyl-ACPNADP+ oxidoreductase, EC 1.1.1.100
   7-methyl-3-oxo-octanoyl-ACP + H+ + NADPH <-> 7-methyl-3-hydroxy-octanoyl-ACP + NADP+  (cytoplasm)
   Genes: LAB52_RS05260 or LAB52_RS09630

61. 7-methyl-3-hydroxy-octanoyl-ACP hydro-lyase, EC 4.2.1.59
   7-methyl-3-hydroxy-octanoyl-ACP -> 7-methyl-trans-oct-2-enoyl-ACP + H2O  (cytoplasm)

62. 7mtoct2eACP[c][e]:nad[c]P+ oxidoreductase (A-specific), EC 1.3.1.10
   7-methyl-trans-oct-2-enoyl-ACP + H+ + NADPH -> 7-methyl-octanoyl-ACP + NADP+  (cytoplasm)

63. 7-methyl-octanoyl-ACPmalonyl-[acyl-carrier-protein] C-acyltransferase (decarboxylating), EC 2.3.1.41
   7-methyl-octanoyl-ACP + H+ + Malonyl-[acyl-carrier protein] -> 9-methyl-3-oxo-decanoyl-ACP + acyl carrier protein + CO2  (cytoplasm)

64. 9-methyl-3-oxo-decanoyl-ACPNADP+ oxidoreductase, EC 1.1.1.100
   9-methyl-3-oxo-decanoyl-ACP + H+ + NADPH <-> 9-methyl-3-hydroxy-decanoyl-ACP + NADP+  (cytoplasm)
   Genes: LAB52_RS09630 or LAB52_RS05260

65. 9-methyl-3-hydroxy-decanoyl-ACP hydro-lyase, EC 4.2.1.59
   9-methyl-3-hydroxy-decanoyl-ACP -> 9-methyl-trans-dec-2-enoyl-ACP + H2O  (cytoplasm)

66. 9mtdec2eACP[c][e]:nad[c]P+ oxidoreductase (A-specific, EC 1.3.1.10
   9-methyl-trans-dec-2-enoyl-ACP + H+ + NADPH -> 9-methyl-decanoyl-ACP + NADP+  (cytoplasm)

67. 9-methyl-decanoyl-ACPmalonyl-[acyl-carrier-protein] C-acyltransferase (decarboxylating), EC 2.3.1.41
   9-methyl-decanoyl-ACP + H+ + Malonyl-[acyl-carrier protein] -> 11-methyl-3-oxo-dodecanoyl-ACP + acyl carrier protein + CO2  (cytoplasm)

68. 11-methyl-3-oxo-dodecanoyl-ACPNADP+ oxidoreductase, EC 1.1.1.100
   11-methyl-3-oxo-dodecanoyl-ACP + H+ + NADPH <-> 11-methyl-3-hydroxy-dodecanoyl-ACP + NADP+  (cytoplasm)
   Genes: LAB52_RS05260 or LAB52_RS09630

69. 11-methyl-3-hydroxy-dodecanoyl-ACP hydro-lyase, EC 4.2.1.59
   11-methyl-3-hydroxy-dodecanoyl-ACP -> 11-methyl-trans-dodec-2-enoyl-ACP + H2O  (cytoplasm)

70. 11mtddec2eACP[c][e]:nad[c]P+ oxidoreductase (A-specific), EC 1.3.1.10
   11-methyl-trans-dodec-2-enoyl-ACP + H+ + NADPH -> 11-methyl-dodecanoyl-ACP + NADP+  (cytoplasm)

71. 4-methyl-3-oxo-hexanoyl-ACPmalonyl-[acyl-carrier-protein] C-acyltransferase (decarboxylating), EC 2.3.1.41
   2-methylbutanoyl-ACP,2-methylbutyryl-ACP + H+ + Malonyl-[acyl-carrier protein] -> 4-methyl-3-oxo-hexanoyl-ACP + acyl carrier protein + CO2  (cytoplasm)

72. 4-methyl-3-oxo-hexanoyl-ACPNADP+ oxidoreductase, EC 1.1.1.100
   4-methyl-3-oxo-hexanoyl-ACP + H+ + NADPH <-> 4-methyl-3-hydroxy-hexanoyl-ACP + NADP+  (cytoplasm)
   Genes: LAB52_RS05260 or LAB52_RS09630

73. 4-methyl-3-hydroxy-hexanoyl-ACP hydro-lyase, EC 4.2.1.59
   4-methyl-3-hydroxy-hexanoyl-ACP -> 4-methyl-trans-hex-2-enoyl-ACP + H2O  (cytoplasm)

74. 4mthex2eACP[c][e]:nad[c]P+ oxidoreductase (A-specific), EC 1.3.1.10
   4-methyl-trans-hex-2-enoyl-ACP + H+ + NADPH -> 4-methyl-hexanoyl-ACP + NADP+  (cytoplasm)

75. 4-methyl-hexanoyl-ACPmalonyl-[acyl-carrier-protein] C-acyltransferase (decarboxylating), EC 2.3.1.41
   4-methyl-hexanoyl-ACP + H+ + Malonyl-[acyl-carrier protein] -> 6-methyl-3-oxo-octanoyl-ACP + acyl carrier protein + CO2  (cytoplasm)

76. 6-methyl-3-oxo-octanoyl-ACPNADP+ oxidoreductase, EC 1.1.1.100
   6-methyl-3-oxo-octanoyl-ACP + H+ + NADPH <-> 6-methyl-3-hydroxy-octanoyl-ACP + NADP+  (cytoplasm)
   Genes: LAB52_RS09630 or LAB52_RS05260

77. 6-methyl-3-hydroxy-octanoyl-ACP hydro-lyase, EC 4.2.1.59
   6-methyl-3-hydroxy-octanoyl-ACP -> 6-methyl-trans-oct-2-enoyl-ACP + H2O  (cytoplasm)

78. 6mtoct2eACP[c][e]:nad[c]P+ oxidoreductase (A-specific), EC 1.3.1.10
   6-methyl-trans-oct-2-enoyl-ACP + H+ + NADPH -> 6-methyl-octanoyl-ACP + NADP+  (cytoplasm)

79. 6-methyl-octanoyl-ACPmalonyl-[acyl-carrier-protein] C-acyltransferase (decarboxylating), EC 2.3.1.41
   6-methyl-octanoyl-ACP + H+ + Malonyl-[acyl-carrier protein] -> 8-methyl-3-oxo-decanoyl-ACP + acyl carrier protein + CO2  (cytoplasm)

80. 8-methyl-3-oxo-decanoyl-ACPNADP+ oxidoreductase, EC 1.1.1.100
   8-methyl-3-oxo-decanoyl-ACP + H+ + NADPH <-> 8-methyl-3-hydroxy-decanoyl-ACP + NADP+  (cytoplasm)
   Genes: LAB52_RS09630 or LAB52_RS05260

81. 8-methyl-3-hydroxy-decanoyl-ACP hydro-lyase, EC 4.2.1.59
   8-methyl-3-hydroxy-decanoyl-ACP -> 8-methyl-trans-dec-2-enoyl-ACP + H2O  (cytoplasm)

82. 8mtdec2eACP[c][e]:nad[c]P+ oxidoreductase (A-specific), EC 1.3.1.10
   8-methyl-trans-dec-2-enoyl-ACP + H+ + NADPH -> 8-methyl-decanoyl-ACP + NADP+  (cytoplasm)

83. 8-methyl-decanoyl-ACPmalonyl-[acyl-carrier-protein] C-acyltransferase (decarboxylating), EC 2.3.1.41
   8-methyl-decanoyl-ACP + H+ + Malonyl-[acyl-carrier protein] -> 10-methyl-3-oxo-dodecanoyl-ACP + acyl carrier protein + CO2  (cytoplasm)

84. 10-methyl-3-oxo-dodecanoyl-ACPNADP+ oxidoreductase, EC 1.1.1.100
   10-methyl-3-oxo-dodecanoyl-ACP + H+ + NADPH <-> 10-methyl-3-hydroxy-dodecanoyl-ACP + NADP+  (cytoplasm)
   Genes: LAB52_RS05260 or LAB52_RS09630

85. 10-methyl-3-hydroxy-dodecanoyl-ACP hydro-lyase, EC 4.2.1.59
   10-methyl-3-hydroxy-dodecanoyl-ACP -> 10-methyl-trans-dodec-2-enoyl-ACP + H2O  (cytoplasm)

86. 10mtddec2eACP[c][e]:nad[c]P+ oxidoreductase (A-specific), EC 1.3.1.10
   10-methyl-trans-dodec-2-enoyl-ACP + H+ + NADPH -> 10-methyl-dodecanoyl-ACP + NADP+  (cytoplasm)

87. beta-ketoacyl-ACP synthase, EC 2.3.1.41
   Acetyl-ACP + H+ + Malonyl-[acyl-carrier protein] -> acyl carrier protein + Acetoacetyl-ACP + CO2  (cytoplasm)

Subsystem: Fatty acid synthesis